MapMan bin: Lipid metabolism > fatty acid biosynthesis > mitochondrial fatty acid synthase (mtFAS) system > acyl carrier protein (mtACP)
Species: Micromonas commoda
Database: MapMan bin assignment (PLAZA 5.0)
Identifier: 5.1.5.1
Parent bin: Lipid metabolism > fatty acid biosynthesis > mitochondrial fatty acid synthase (mtFAS) system

Genes assigned to this bin (1):
- MCO09G456
